Pathway: Tyrosine metabolism - Chloracidobacterium validum
KEGG pathway cvl00350
Organism: Chloracidobacterium validum (Prokaryotes > Bacteria > Acidobacteriota > Chloracidobacterium)
Derived from the reference map by orthology, which does not show that the pathway is active here.
Class: Metabolism > Amino acid metabolism

Tyrosine degradation, tyrosine => homogentisate (module M00044, partly present)
(1) L-Tyrosine <=> 3-(4-Hydroxyphenyl)pyruvate. L-Tyrosine + 2-Oxoglutarate <=> 3-(4-Hydroxyphenyl)pyruvate + L-Glutamate (R00734, EC 2.6.1.1, 2.6.1.9). Catalysed by aspartate aminotransferase: J8C06_10355, J8C06_10495; histidinol-phosphate aminotransferase: hisC (J8C06_06285).
(2) 3-(4-Hydroxyphenyl)pyruvate => Homogentisate. 3-(4-Hydroxyphenyl)pyruvate + Oxygen <=> Homogentisate + CO2 (R02521, EC 1.13.11.27). Catalysed by 4-hydroxyphenylpyruvate dioxygenase: hppD (J8C06_10165).
(3) Homogentisate => 4-Maleylacetoacetate. Homogentisate + Oxygen <=> 4-Maleylacetoacetate (R02519, EC 1.13.11.5). Catalysed by homogentisate 1,2-dioxygenase: J8C06_01150.
(4) 4-Maleylacetoacetate => 4-Fumarylacetoacetate. Reaction R03181. No gene is listed for this step.
(5) 4-Fumarylacetoacetate => Acetoacetate + Fumarate. Acetoacetate + Fumarate <=> 4-Fumarylacetoacetate + H2O (R01364, EC 3.7.1.2). Catalysed by fumarylacetoacetase: fahA (J8C06_13510).

Further reactions
* 3,4-Dihydroxyphenylacetaldehyde => 3,4-Dihydroxyphenylacetate. 3,4-Dihydroxyphenylacetaldehyde + NAD+ + H2O <=> 3,4-Dihydroxyphenylacetate + NADH + H+ (R03300, EC 1.2.1.39). Catalysed by phenylacetaldehyde dehydrogenase: J8C06_14460.
* 4-Hydroxyphenylacetaldehyde <=> 4-Hydroxyphenylacetate. 4-Hydroxyphenylacetaldehyde + NAD+ + H2O <=> 4-Hydroxyphenylacetate + NADH + H+ (R02695, EC 1.2.1.39). Catalysed by phenylacetaldehyde dehydrogenase: J8C06_14460.
* 3,4-Dihydroxyphenylethyleneglycol <=> 3,4-Dihydroxymandelaldehyde. 3,4-Dihydroxyphenylethyleneglycol + NAD+ <=> 3,4-Dihydroxymandelaldehyde + NADH + H+ (R04880, EC 1.1.1.1). Catalysed by alcohol dehydrogenase, propanol-preferring: adhP (J8C06_06600).
